EMBL GEMs Rhizobacter gummiphilus NS21: Cysteine Metabolism
Organism: Rhizobacter gummiphilus NS21
14 reactions and 20 genes.
The model file names no subsystems; reactions are grouped by the subsystem or pathway that their identifiers have in BiGG, VMH, KEGG or MetaCyc, so a group may be only a fragment of its pathway.

1. Alanyl aminopeptidase (cys-gly) (AMPTASECG), EC 3.4.13.18
   Cys-Gly + H2O → L-Cysteine + Glycine  (cytosol)
   Genes: WP_085751116.1 or WP_085752228.1 or WP_085754103.1

2. Cysteine synthase  Thiosulfate (AHSERL4), EC 2.5.1.47, 2.5.1.49, 4.2.99.8
   O-Acetyl-L-serine + Reduced thioredoxin + Thiosulfate ⇌ Acetate + L-Cysteine + H+ + Sulfite + Oxidized thioredoxin  (cytosol)
   Genes: WP_085753634.1

3. Cysteine Desulfhydrase (CYSDS), EC 4.4.1.8
   L-Cysteine + H2O → Hydrogen sulfide + Ammonium + Pyruvate  (cytosol)
   Genes: WP_085748977.1

4. Cysteine synthase (CYSS), EC 2.5.1.65
   O-Acetyl-L-serine + Hydrogen sulfide → Acetate + L-Cysteine + H+  (cytosol)
   Genes: WP_085752405.1 or WP_085753634.1

5. Cysteine desulfurase (CYSDSF)
   L-Cysteine → L-Alanine + Sulfur  (cytosol)
   Genes: WP_085754103.1

6. Cysteine synthase (CYSS_2), EC 2.5.1.47, 2.5.1.65
   O-Acetyl-L-serine + Hydrogen sulfide → Acetate + L-Cysteine  (cytosol)
   Genes: WP_085753634.1

7. Sulfate adenyltransferase (SADT2), EC 2.7.7.4
   ATP + GTP + H2O + Sulfate → Adenosine 5'-phosphosulfate + GDP + Phosphate + Diphosphate  (cytosol)
   Genes: WP_085749122.1 or (WP_085750644.1 and WP_085750645.1)

8. Adenylyl-sulfate kinase (ADSK), EC 2.7.1.25
   Adenosine 5'-phosphosulfate + ATP → ADP + H+ + 3'-Phosphoadenylyl sulfate  (cytosol)
   Genes: WP_085750119.1 or WP_085750187.1 or WP_085750220.1 or WP_085752894.1 or (WP_085750644.1 and WP_085750645.1)

9. Phosphoadenylyl-sulfate reductase (thioredoxin) (PAPSR), EC 1.8.4.8
   3'-Phosphoadenylyl sulfate + Reduced thioredoxin → 2 H+ + Adenosine 3',5'-bisphosphate + Sulfite + Oxidized thioredoxin  (cytosol)
   Genes: WP_056658703.1 or WP_085751680.1

10. 3',5'-bisphosphate nucleotidase (BPNT), EC 3.1.3.7
   H2O + Adenosine 3',5'-bisphosphate → AMP + Phosphate  (cytosol)

11. Phosphoadenylyl-sulfate reductase (glutaredoxin) (PAPSR2), EC 1.8.4.8
   Glutaredoxin (reduced) + 3'-Phosphoadenylyl sulfate → Glutaredoxin (oxidized) + 2 H+ + Adenosine 3',5'-bisphosphate + Sulfite  (cytosol)
   Genes: WP_085752996.1 or WP_085753106.1

12. Serine O-acetyltransferase (SERAT), EC 2.3.1.30
   Acetyl-CoA + L-Serine ⇌ O-Acetyl-L-serine + Coenzyme A  (cytosol)
   Genes: WP_085750315.1 or WP_085751484.1

13. O-acetyl-L-serine sulfhydrylase (SLCYSS), EC 2.5.1.47
   O-Acetyl-L-serine + Thiosulfate → Acetate + S-Sulfo-L-cysteine  (cytosol)
   Genes: WP_085752352.1 or WP_085752405.1 or WP_085753634.1

14. S-sulfo-L-cysteine sulfite lyase (SCYSSL)
   2 Reduced glutathione + S-Sulfo-L-cysteine → L-Cysteine + Oxidized glutathione + H+ + Sulfite  (cytosol)